One subsystem of EMBL GEMs Erythrobacter vulgaris, a genome-scale metabolic model of Erythrobacter vulgaris: 13 reactions and 16 genes.
The model file names no subsystems; reactions are grouped by the subsystem or pathway that their identifiers have in BiGG, VMH, KEGG or MetaCyc, so a group may be only a fragment of its pathway.

- L-Aspartate + ATP <-> 4-Phospho-L-aspartate + ADP in the cytosol. Aspartate kinase (EC 2.7.2.4), encoded by WP_040964777.1.
- L-Aspartate 4-semialdehyde + NADP+ + Phosphate <-> 4-Phospho-L-aspartate + H+ + NADPH in the cytosol. Aspartate-semialdehyde dehydrogenase (EC 1.2.1.11), encoded by WP_040964030.1.
- L-Allo-threonine + NADP+ <-> L-2-Amino-3-oxobutanoate + H+ + NADPH in the cytosol. L-allo-threonine dehydrogenase (EC 1.1.1.381), encoded by WP_040964338.1.
- L-Homoserine + NADP+ <-> L-Aspartate 4-semialdehyde + H+ + NADPH in the cytosol. Homoserine dehydrogenase (NADPH) (EC 1.1.1.3), encoded by WP_040964354.1.
- L-Aspartate 4-semialdehyde + Pyruvate -> 2,3-Dihydrodipicolinate + H+ + 2 H2O in the cytosol. Dihydrodipicolinate synthase, encoded by WP_040963631.1.
- 2,3-Dihydrodipicolinate + H+ + NADPH -> NADP+ + 2,3,4,5-Tetrahydrodipicolinate in the cytosol. Dihydrodipicolinate reductase (NADPH) (EC 1.3.1.26), encoded by WP_040965276.1.
- H2O + Succinyl-CoA + 2,3,4,5-Tetrahydrodipicolinate -> CoA + N-Succinyl-2-L-amino-6-oxoheptanedioate in the cytosol. Tetrahydrodipicolinate succinylase (EC 2.3.1.117), encoded by WP_040966068.1.
- 2-Oxoglutarate + N-Succinyl-LL-2,6-diaminoheptanedioate <-> L-Glutamate + N-Succinyl-2-L-amino-6-oxoheptanedioate in the cytosol. Succinyldiaminopimelate transaminase (EC 2.6.1.17), encoded by WP_040964323.1.
- ATP + L-Homoserine -> ADP + H+ + O-Phospho-L-homoserine in the cytosol. Homoserine kinase (EC 2.7.1.39), encoded by WP_040964962.1.
- H2O + O-Phospho-L-homoserine -> Phosphate + L-Threonine in the cytosol. Threonine synthase (EC 4.2.3.1), encoded by WP_040964120.1.
- H2O + N-Succinyl-LL-2,6-diaminoheptanedioate -> LL-2,6-Diaminoheptanedioate + Succinate in the cytosol. Succinyl-diaminopimelate desuccinylase (EC 3.5.1.18), encoded by WP_040965249.1 or WP_040965281.1 or WP_040965757.1.
- LL-2,6-Diaminoheptanedioate <-> Meso-2,6-Diaminoheptanedioate in the cytosol. Diaminopimelate epimerase (EC 5.1.1.7), encoded by WP_040963430.1.
- Meso-2,6-Diaminoheptanedioate + H+ -> CO2 + L-Lysine in the cytosol. Diaminopimelate decarboxylase (EC 4.1.1.20), encoded by WP_040963910.1 or WP_040965565.1.

Genes: WP_040964030.1, WP_040964777.1, WP_040964338.1, WP_040963910.1, WP_040965565.1, WP_040963430.1, WP_040965276.1, WP_040963631.1, WP_040964354.1, WP_040964962.1, WP_040965249.1, WP_040965281.1, WP_040965757.1, WP_040964323.1, WP_040966068.1, WP_040964120.1

Subsystem: Threonine and Lysine Metabolism